Pathway: DNA replication - Lactobacillus apis
KEGG pathway lapi03030
Organism: Lactobacillus apis (Prokaryotes > Bacteria > Bacilli > Lactobacillus)
The steps and any description are KEGG's general ones. This genome's genes are matched to them by orthology.
Only part of this genome's gene assignments is listed here.
Class: Genetic Information Processing > Replication and repair

[Genes]
  DKL56_02175: DNA ligase (NAD(+)) LigA [K01972; EC 6.5.1.2]
  DKL56_00070: replicative DNA helicase [K02314; EC 5.6.2.3]
  DKL56_04120: DNA primase [K02316; EC 2.7.7.101]
  DKL56_05145: DNA polymerase I [K02335; EC 2.7.7.7]
  DKL56_03645: DNA polymerase III subunit alpha [K02337; EC 2.7.7.7]
  DKL56_00010: DNA polymerase III subunit beta [K02338; EC 2.7.7.7]
  holA (DKL56_03555): DNA polymerase III subunit delta [K02340; EC 2.7.7.7]
  DKL56_05575: DNA polymerase III subunit delta [K02341; EC 2.7.7.7]
  DKL56_01110: DNA polymerase III subunit epsilon [K02342; EC 2.7.7.7]
  DKL56_02815: exonuclease [K02342; EC 2.7.7.7]
  DKL56_05605: DNA polymerase III subunit gamma/tau [K02343; EC 2.7.7.7]
  DKL56_00645: ribonuclease [K03469; EC 3.1.26.4]
  DKL56_03770: ribonuclease HII [K03470; EC 3.1.26.4]
  polC (DKL56_04500): PolC-type DNA polymerase III [K03763; EC 2.7.7.7]
